# Photosynthesis > photophosphorylation > photosystem II > photosynthetic acclimation

Organism: Prasinoderma coloniale
Source: MapMan bin assignment (PLAZA 5.0)

Photosynthesis > photophosphorylation > photosystem II > photosynthetic acclimation > regulatory phosphorylation (2):
PRCOL_00001571 PRCOL_00000843

Photosynthesis > photophosphorylation > photosystem II > photosynthetic acclimation > regulatory acetylation (1):
- PRCOL_00004485

Photosynthesis > photophosphorylation > photosystem II > photosynthetic acclimation > non-photochemical quenching (NPQ) (8):
- PRCOL_00000073
- PRCOL_00000363
- PRCOL_00000700
- PRCOL_00001224
- PRCOL_00003075
- PRCOL_00004396
- PRCOL_00004483
- PRCOL_00005879

Photosynthesis > photophosphorylation > photosystem II > photosynthetic acclimation > thylakoid grana stacking (4):
- PRCOL_00006537
- PRCOL_00001852
- PRCOL_00002797
- PRCOL_00006538

Photosynthesis > photophosphorylation > photosystem II > photosynthetic acclimation > acclimation factor activities (2):
- PRCOL_00000779
- PRCOL_00001366

Identifier: 1.1.1.5
Parent bin: Photosynthesis > photophosphorylation > photosystem II
Child terms with annotated genes: Photosynthesis > photophosphorylation > photosystem II > photosynthetic acclimation > regulatory phosphorylation (2); Photosynthesis > photophosphorylation > photosystem II > photosynthetic acclimation > regulatory acetylation (1); Photosynthesis > photophosphorylation > photosystem II > photosynthetic acclimation > non-photochemical quenching (NPQ) (8); Photosynthesis > photophosphorylation > photosystem II > photosynthetic acclimation > thylakoid grana stacking (4); Photosynthesis > photophosphorylation > photosystem II > photosynthetic acclimation > acclimation factor activities (2)
